Pathway: Styrene degradation - Pseudogemmatithrix spongiicola
KEGG pathway pspc00643
Organism: Pseudogemmatithrix spongiicola (Prokaryotes > Bacteria > Gemmatimonadota > Pseudogemmatithrix)
The steps and any description are KEGG's general ones. This genome's genes are matched to them by orthology.
Only part of this genome's gene assignments is listed here.
Class: Metabolism > Xenobiotics biodegradation and metabolism

Reactions:
* Homogentisate => 4-Maleylacetoacetate. Homogentisate + Oxygen <=> 4-Maleylacetoacetate (R02519, EC 1.13.11.5). Catalysed by homogentisate 1,2-dioxygenase: Strain318_001917.
* 4-Fumarylacetoacetate => Fumarate + Acetoacetate. Acetoacetate + Fumarate <=> 4-Fumarylacetoacetate + H2O (R01364, EC 3.7.1.2). Catalysed by fumarylacetoacetase: fahA (Strain318_002622).
